Organism: Ramlibacter montanisoli. Proteins placed by automatic annotation (unreviewed entries).

Sub-pathway: succinyl-CoA from propanoyl-CoA
Step 1 of 3: propionyl-CoA carboxylase (EC 6.4.1.3). Genes: HK415_06010 (A0A849K9M9)
  propanoyl-CoA + hydrogencarbonate + ATP = (S)-methylmalonyl-CoA + ADP + phosphate + H(+) [RHEA:23720]

Pathway: propanoyl-CoA degradation (metabolic intermediate metabolism) in Ramlibacter montanisoli.
